A KEGG organism pathway
Organism: Pedobacter mucosus (Prokaryotes > Bacteria > Bacteroidota > Pedobacter)
Projected from a reference pathway through KEGG orthologs, so not all of it need apply to this organism.

Reactions
3-Oxo-OPC8-CoA => OPC6-CoA. OPC6-CoA + Acetyl-CoA <=> CoA + 3-Oxo-OPC8-CoA (R07891, EC 2.3.1.16). Catalysed by acetyl-CoA acyltransferase: LOK61_15095.
3-Oxo-OPC6-CoA => OPC4-CoA. OPC4-CoA + Acetyl-CoA <=> CoA + 3-Oxo-OPC6-CoA (R07895, EC 2.3.1.16). Catalysed by acetyl-CoA acyltransferase: LOK61_15095.
3-Oxo-OPC4-CoA => (+)-7-Isojasmonic acid CoA. (+)-7-Isojasmonic acid CoA + Acetyl-CoA <=> CoA + 3-Oxo-OPC4-CoA (R07899, EC 2.3.1.16). Catalysed by acetyl-CoA acyltransferase: LOK61_15095.

Name of this pathway: alpha-Linolenic acid metabolism - Pedobacter mucosus
KEGG pathway pmuo00592
Class: Metabolism > Lipid metabolism
